octanoyl-[acyl-carrier protein] biosynthesis (mitochondria, yeast)

Organism: Dianthus caryophyllus
Source: CarnationCyc enzyme list, placed on PMN pathways by enzyme name (computationally predicted pathway/genome database)

Reaction steps:
1. ATP + acetyl-CoA + hydrogen carbonate => ADP + phosphate + malonyl-CoA + H+ (EC 6.4.1.2; ACETYL-COA-CARBOXYLTRANSFER-RXN)
   enzyme: acetyl-CoA carboxylase, encoded by DCA54678, DCA4425, DCA20069, DCA20855, DCA40231, DCA12152, DCA12307, DCA2900, DCA22993, DCA23900
2. malonyl-CoA + a soluble [acyl-carrier protein] => coenzyme A + a malonyl-[acp] (EC 2.3.1.39; MALONYL-COA-ACP-TRANSACYL-RXN)
   enzyme: [acyl-carrier-protein] S-malonyltransferase, encoded by DCA56519
   follows step 8, 7, 3
3. an acetyl-[acp] + a malonyl-[acp] + H+ => a soluble [acyl-carrier protein] + an acetoacetyl-[acp] + CO2 (EC 2.3.1.41, 2.3.1.179; 3-OXOACYL-ACP-SYNTH-BASE-RXN)
   no enzyme is linked to this step in the database
4. an acetoacetyl-[acp] + NADPH + H+ => a (3R)-3-hydroxybutanoyl-[acp] + NADP+ (EC 1.1.1.100; RXN-9514)
   no enzyme is linked to this step in the database
5. a (3R)-3-hydroxybutanoyl-[acp] => H2O + a (2E)-but-2-enoyl-[acp] (EC 4.2.1.59; 4.2.1.58-RXN)
   no enzyme is linked to this step in the database
6. a (2E)-but-2-enoyl-[acp] + NADPH + H+ => a butanoyl-[acp] + NADP+ (EC 1.3.1.39, 1.3.1.10; RXN-9515)
   no enzyme is linked to this step in the database
7. a butanoyl-[acp] + a malonyl-[acp] + H+ => a 3-oxohexanoyl-[acp] + CO2 + a soluble [acyl-carrier protein] (EC 2.3.1.179, 2.3.1.41; RXN-9516)
   no enzyme is linked to this step in the database
   follows step 2
8. a 3-oxohexanoyl-[acp] + 2 NADPH + 3 H+ + a malonyl-[acp] => a 3-oxooctanoyl-[acp] + 2 NADP+ + H2O + CO2 + a soluble [acyl-carrier protein] (RXN-14972)
   no enzyme is linked to this step in the database
   follows step 2
9. a 3-oxooctanoyl-[acp] + 2 NADPH + 2 H+ => an octanoyl-[acp] + 2 NADP+ + H2O (RXN-14973)
   no enzyme is linked to this step in the database

Genes (11): DCA54678, DCA4425, DCA20069, DCA20855, DCA40231, DCA12152, DCA12307, DCA2900, DCA22993, DCA23900, DCA56519

Identifier: PWY-7388
Synonyms: octanoyl-ACP biosynthesis (mitochondria, yeast)
Pathway class: Fatty Acid Biosynthesis
Evidence in the reference record: computational
